A KEGG organism pathway
Organism: Streptomyces cyaneogriseus (Prokaryotes > Bacteria > Actinomycetota > Streptomyces)
Projected from a reference pathway through KEGG orthologs, so not all of it need apply to this organism.

Reaction sequence 1:
(1) L-Aspartate => 4-Phospho-L-aspartate. ATP + L-Aspartate <=> ADP + 4-Phospho-L-aspartate (R00480, EC 2.7.2.4). Catalysed by aspartate kinase: TU94_15450.
(2) 4-Phospho-L-aspartate => L-Aspartate 4-semialdehyde. L-Aspartate 4-semialdehyde + Orthophosphate + NADP+ <=> 4-Phospho-L-aspartate + NADPH + H+ (R02291, EC 1.2.1.11). Catalysed by aspartate-semialdehyde dehydrogenase: TU94_15445, TU94_11450.
(3) L-Aspartate 4-semialdehyde <=> L-Homoserine. L-Homoserine + NAD+ <=> L-Aspartate 4-semialdehyde + NADH + H+ (R01773, EC 1.1.1.3). Catalysed by homoserine dehydrogenase: TU94_22345. Alternatively: L-Homoserine + NADP+ <=> L-Aspartate 4-semialdehyde + NADPH + H+ (R01775, EC 1.1.1.3). Catalysed by homoserine dehydrogenase: TU94_22345.
(4) L-Homoserine => O-Phospho-L-homoserine. ATP + L-Homoserine <=> ADP + O-Phospho-L-homoserine (R01771, EC 2.7.1.39). Catalysed by homoserine kinase: TU94_22355.
(5) O-Phospho-L-homoserine => L-Threonine. O-Phospho-L-homoserine + H2O <=> L-Threonine + Orthophosphate (R01466, EC 4.2.3.1). Catalysed by threonine synthase: TU94_22350, TU94_18285.

Reaction sequence 2:
(1) L-Aspartate => 4-Phospho-L-aspartate. Reaction R00480 (TU94_15450), as in step 1 of reaction sequence 1.
(2) 4-Phospho-L-aspartate => L-Aspartate 4-semialdehyde. Reaction R02291 (TU94_15445, TU94_11450), as in step 2 of reaction sequence 1.
(3) L-Aspartate 4-semialdehyde => L-2,4-Diaminobutanoate. L-Glutamate + L-Aspartate 4-semialdehyde <=> 2-Oxoglutarate + L-2,4-Diaminobutanoate (R06977, EC 2.6.1.76). Catalysed by diaminobutyrate-2-oxoglutarate transaminase: TU94_07920.
(4) L-2,4-Diaminobutanoate => N(gamma)-Acetyldiaminobutyrate. L-2,4-Diaminobutanoate + Acetyl-CoA <=> N(gamma)-Acetyldiaminobutyrate + CoA (R06978, EC 2.3.1.178). Catalysed by L-2,4-diaminobutyric acid acetyltransferase: TU94_07915.
(5) N(gamma)-Acetyldiaminobutyrate => Ectoine. N(gamma)-Acetyldiaminobutyrate <=> H2O + Ectoine (R06979, EC 4.2.1.108). Catalysed by L-ectoine synthase: ectC (TU94_07925).

Reaction sequence 3:
(1) 3-Phospho-D-glycerate <=> 3-Phosphonooxypyruvate. 3-Phospho-D-glycerate + NAD+ <=> 3-Phosphonooxypyruvate + NADH + H+ (R01513, EC 1.1.1.95). Catalysed by D-3-phosphoglycerate dehydrogenase / 2-oxoglutarate reductase: TU94_23255.
(2) 3-Phosphonooxypyruvate <=> O-Phospho-L-serine. O-Phospho-L-serine + 2-Oxoglutarate <=> 3-Phosphonooxypyruvate + L-Glutamate (R04173, EC 2.6.1.52). Catalysed by phosphoserine aminotransferase: TU94_14635.
(3) O-Phospho-L-serine => L-Serine. O-Phospho-L-serine + H2O <=> L-Serine + Orthophosphate (R00582, EC 3.1.3.3). Catalysed by phosphoserine phosphatase: TU94_07630.

Reaction sequence 4:
(1) Glycine + Lipoylprotein <=> [Protein]-S8-aminomethyldihydrolipoyllysine + CO2 (R03425, EC 1.4.4.2). Catalysed by glycine cleavage system P protein (glycine dehydrogenase): TU94_05625.
(2) [Protein]-S8-aminomethyldihydrolipoyllysine + Tetrahydrofolate <=> Dihydrolipoylprotein + 5,10-Methylenetetrahydrofolate + Ammonia (R04125, EC 2.1.2.10). Catalysed by glycine cleavage system T protein (aminomethyltransferase): TU94_23060.
(3) Dihydrolipoylprotein => Lipoylprotein. Dihydrolipoylprotein + NAD+ <=> Lipoylprotein + NADH + H+ (R03815, EC 1.8.1.4). Catalysed by dihydrolipoyl dehydrogenase: TU94_26040, TU94_09485.
(4) From the substrate of step 2: Glycine + Tetrahydrofolate => Ammonia + 5,10-Methylenetetrahydrofolate. Glycine + Tetrahydrofolate + NAD+ <=> 5,10-Methylenetetrahydrofolate + Ammonia + CO2 + NADH + H+ (R01221, EC 1.4.1.27). Catalysed by glycine cleavage system P protein (glycine dehydrogenase): TU94_05625; dihydrolipoyl dehydrogenase: TU94_26040, TU94_09485; glycine cleavage system T protein (aminomethyltransferase): TU94_23060; glycine cleavage system H protein: TU94_23055.

Reaction sequence 5:
(1) L-Serine + L-Homocysteine => L-Cystathionine. L-Serine + L-Homocysteine <=> L-Cystathionine + H2O (R01290, EC 4.2.1.22). Catalysed by cystathionine beta-synthase: TU94_13480.
(2) L-Cystathionine <=> L-Cysteine. L-Cystathionine + H2O <=> L-Cysteine + Ammonia + 2-Oxobutanoate (R01001, EC 4.4.1.1). Catalysed by cystathionine gamma-lyase: TU94_16700.

Further reactions:
Glycine <=> L-Serine. 5,10-Methylenetetrahydrofolate + Glycine + H2O <=> Tetrahydrofolate + L-Serine (R00945, EC 2.1.2.1). Catalysed by glycine hydroxymethyltransferase: TU94_22400, TU94_23050, TU94_20200.
L-Serine => Pyruvate. L-Serine <=> Pyruvate + Ammonia (R00220, EC 4.3.1.17, 4.3.1.19). Catalysed by L-serine dehydratase: TU94_23045; threonine dehydratase: TU94_01955, TU94_20740.
Betaine aldehyde => Betaine. Betaine aldehyde + NAD+ + H2O <=> Betaine + NADH + 2 H+ (R02565, EC 1.2.1.8). Catalysed by betaine-aldehyde dehydrogenase: TU94_23850, TU94_23905, TU94_20075, TU94_03760.
Betaine aldehyde => Betaine. Betaine aldehyde + NADP+ + H2O <=> Betaine + NADPH + 2 H+ (R02566, EC 1.2.1.8). Catalysed by betaine-aldehyde dehydrogenase: TU94_23850, TU94_23905, TU94_20075, TU94_03760.
L-2,4-Diaminobutanoate => 1,3-Diaminopropane. L-2,4-Diaminobutanoate <=> 1,3-Diaminopropane + CO2 (R07650, EC 4.1.1.86). Catalysed by L-2,4-diaminobutyrate decarboxylase: TU94_12170, TU94_08670.
Ectoine => 5-Hydroxyectoine. Ectoine + 2-Oxoglutarate + Oxygen <=> 5-Hydroxyectoine + Succinate + CO2 (R08050, EC 1.14.11.55). Catalysed by ectoine hydroxylase: TU94_07930, TU94_03765.
L-Threonine <=> Glycine. L-Threonine <=> Glycine + Acetaldehyde (R00751, EC 4.1.2.48). Catalysed by threonine aldolase: TU94_04110.
Glycine => Glyoxylate. Glycine + H2O + Oxygen <=> Glyoxylate + Ammonia + Hydrogen peroxide (R00366, EC 1.4.3.3). Catalysed by D-amino-acid oxidase: TU94_28925.
Glycine <=> L-2-Amino-3-oxobutanoic acid. Acetyl-CoA + Glycine <=> CoA + L-2-Amino-3-oxobutanoic acid (R00371, EC 2.3.1.29). Catalysed by glycine C-acetyltransferase: TU94_29355.
Aminoacetone => Methylglyoxal. Aminoacetone + H2O + Oxygen <=> Methylglyoxal + Ammonia + Hydrogen peroxide (R02529, EC 1.4.3.21, 1.4.3.4). Catalysed by monoamine oxidase: TU94_32340, TU94_07475; primary-amine oxidase: TU94_26070, tynA (TU94_03770).
Glycine => Guanidinoacetate. L-Arginine + Glycine <=> L-Ornithine + Guanidinoacetate (R00565, EC 2.1.4.1). Catalysed by glycine amidinotransferase: TU94_25155, TU94_32250.
Glycine <=> L-Allothreonine. L-Allothreonine <=> Glycine + Acetaldehyde (R06171, EC 4.1.2.48). Catalysed by threonine aldolase: TU94_04110.
L-Threonine => 2-Oxobutanoate. L-Threonine <=> 2-Oxobutanoate + Ammonia (R00996, EC 4.3.1.19). Catalysed by threonine dehydratase: TU94_01955, TU94_20740.
L-Threonine => L-2-Amino-3-oxobutanoic acid. L-Threonine + NAD+ <=> L-2-Amino-3-oxobutanoic acid + NADH + H+ (R01465, EC 1.1.1.103). Catalysed by threonine 3-dehydrogenase: tdh (TU94_29350).
L-Serine => L-Cysteine. L-Serine + Hydrogen sulfide <=> L-Cysteine + H2O (R00891, EC 4.2.1.22). Catalysed by cystathionine beta-synthase: TU94_13480.
L-Serine => Phosphatidylserine. CDP-diacylglycerol + L-Serine <=> CMP + Phosphatidylserine (R01800, EC 2.7.8.8). Catalysed by CDP-diacylglycerol---serine O-phosphatidyltransferase: TU94_27445.
L-Serine => L-Tryptophan. L-Serine + Indoleglycerol phosphate <=> L-Tryptophan + D-Glyceraldehyde 3-phosphate + H2O (R02722, EC 4.2.1.20). Catalysed by tryptophan synthase alpha chain: TU94_08765; tryptophan synthase beta chain: TU94_08770.
D-Glycerate => 2-Phospho-D-glycerate. D-Glycerate + ATP <=> 2-Phospho-D-glycerate + ADP (R08572, EC 2.7.1.165). Catalysed by glycerate 2-kinase: TU94_09315, TU94_27440.
2-Phospho-D-glycerate <=> 3-Phospho-D-glycerate (R01518, EC 5.4.2.11). Catalysed by 2,3-bisphosphoglycerate-dependent phosphoglycerate mutase: TU94_18000.

Name of this pathway: Glycine, serine and threonine metabolism - Streptomyces cyaneogriseus
KEGG pathway scw00260
Class: Metabolism > Amino acid metabolism

Serine is derived from 3-phospho-D-glycerate, an intermediate of glycolysis, and glycine is derived from serine. Threonine is an essential amino acid, which animals cannot synthesize. In bacteria and plants, threonine is derived from aspartate.

Modules complete in this genome:
Serine biosynthesis, glycerate-3P => serine (M00020)
Ectoine biosynthesis, aspartate => ectoine (M00033)
Cysteine biosynthesis, homocysteine + serine => cysteine (M00338)
Threonine biosynthesis, aspartate => homoserine => threonine (M00018)
Glycine cleavage system (M00621)
